# Phosphotransferase system (PTS) - Paracoccus aminovorans
KEGG pathway pamn02060
Organism: Paracoccus aminovorans (Prokaryotes > Bacteria > Alphaproteobacteria > Paracoccus)
Projected from a reference pathway through KEGG orthologs, so not all of it need apply to this organism.
Class: Environmental Information Processing > Membrane transport

## Interactions and regulation (reference wiring, genes placed by orthology)
* Key: -> activation, -| inhibition, => induced expression, =| repressed expression, --- binding, -+- dissociation, ..> indirect effect, -/- lost interaction, ... state change.
* JCM7685_1074 [ptsH] -> JCM7685_1073 [manXa] (phosphorylation)
* JCM7685_1073 [manXa] is linked to D-Mannose 6-phosphate (relation type not given)
* D-Mannose is linked to JCM7685_1073 [manXa] (relation type not given)
* Nitrogen is linked to JCM7685_0305 [ptsN]/JCM7685_2447 [ptsN] (relation type not given)

## Genes
* JCM7685_1074: phosphotransferase system, phosphocarrier protein HPr [K02784]
* JCM7685_1073: phosphotransferase system, IIA component [K02793; EC 2.7.1.191]
* JCM7685_2322: phosphoenolpyruvate-protein phosphotransferase [K08484; EC 2.7.3.9]
* JCM7685_0305: PTS lactose transporter subunit IIC [K02806; EC 2.7.1.-]
* JCM7685_2447: phosphotransferase system mannitol/fructose-specific IIA domain-containing protein [K02806; EC 2.7.1.-]
